Lysine degradation - Thermoleptolyngbya sichuanensis
KEGG pathway theu00310
Organism: Thermoleptolyngbya sichuanensis (Prokaryotes > Bacteria > Cyanobacteriota > Thermoleptolyngbya)
Genes are placed on KEGG's reference pathway by orthology. The organism may not use every step.
Class: Metabolism > Amino acid metabolism

[Reactions]
  5-Oxopentanoate <=> Glutarate. 5-Oxopentanoate + NAD+ + H2O <=> Glutarate + NADH + H+ (R02401, EC 1.2.1.20). Catalysed by succinate-semialdehyde dehydrogenase / glutarate-semialdehyde dehydrogenase: HPC62_01165.
  (S)-2-Hydroxyglutarate => 2-Oxoglutarate. (S)-2-Hydroxyglutarate + Quinone <=> 2-Oxoglutarate + Hydroquinone (R12217, EC 1.1.5.13). Catalysed by (S)-2-hydroxyglutarate dehydrogenase: lhgO (HPC62_12660).
  Enzyme N6-(dihydrolipoyl)lysine => Enzyme N6-(lipoyl)lysine. Enzyme N6-(dihydrolipoyl)lysine + NAD+ <=> Enzyme N6-(lipoyl)lysine + NADH + H+ (R07618, EC 1.8.1.4). Catalysed by dihydrolipoyl dehydrogenase: lpdA (HPC62_07670).
  L-Lysine <=> (3S)-3,6-Diaminohexanoate (R00461, EC 5.4.3.2). Catalysed by lysine 2,3-aminomutase: blsG (HPC62_03930).
